Heme O biosynthesis in Acinetobacter beijerinckii CIP 110307

Class: Porphyrin-containing compound metabolism. Proteins placed by automatic annotation (unreviewed entries).

Sub-pathway: heme O from protoheme
Step 1 of 1: heme o synthase (EC 2.5.1.141). Genes: cyoE (F933_02895, N9FF44)
  heme b + (2E,6E)-farnesyl diphosphate + H2O = Fe(II)-heme o + diphosphate [RHEA:28070]
